Galactose metabolism - Mycolicibacterium smegmatis MC2 155
KEGG pathway msb00052
Organism: Mycolicibacterium smegmatis MC2 155 (Prokaryotes > Bacteria > Actinomycetota > Mycolicibacterium)
Derived from the reference map by orthology, which does not show that the pathway is active here.
Class: Metabolism > Carbohydrate metabolism

Galactonate degradation, De Ley-Doudoroff pathway, galactonate => glycerate-3P (module M00552, complete in this genome):
(1) D-Galactonate => 2-Dehydro-3-deoxy-D-galactonate. D-Galactonate <=> 2-Dehydro-3-deoxy-D-galactonate + H2O (R03033, EC 4.2.1.6). Catalysed by galactonate dehydratase: LJ00_30540.
(2) 2-Dehydro-3-deoxy-D-galactonate => 2-Dehydro-3-deoxy-6-phospho-D-galactonate. ATP + 2-Dehydro-3-deoxy-D-galactonate <=> ADP + 2-Dehydro-3-deoxy-6-phospho-D-galactonate (R03387, EC 2.7.1.58). Catalysed by 2-dehydro-3-deoxygalactonokinase: LJ00_30530.
(3) 2-Dehydro-3-deoxy-6-phospho-D-galactonate => D-Glyceraldehyde 3-phosphate. 2-Dehydro-3-deoxy-6-phospho-D-galactonate <=> Pyruvate + D-Glyceraldehyde 3-phosphate (R01064, EC 4.1.2.21). Catalysed by 2-dehydro-3-deoxyphosphogalactonate aldolase: LJ00_30535.
(4) D-Glyceraldehyde 3-phosphate => 3-Phospho-D-glyceroyl phosphate. D-Glyceraldehyde 3-phosphate + Orthophosphate + NAD+ <=> 3-Phospho-D-glyceroyl phosphate + NADH + H+ (R01061, EC 1.2.1.12). Catalysed by glyceraldehyde 3-phosphate dehydrogenase (phosphorylating): LJ00_15345.
(5) 3-Phospho-D-glyceroyl phosphate => 3-Phospho-D-glycerate. ATP + 3-Phospho-D-glycerate <=> ADP + 3-Phospho-D-glyceroyl phosphate (R01512, EC 2.7.2.3). Catalysed by phosphoglycerate kinase: pgk (LJ00_15350).

UDP-Galf biosynthesis, UDP-Glc => UDP-Galf (module M01004, complete in this genome):
(1) UDP-glucose <=> UDP-alpha-D-galactose (R00291, EC 5.1.3.2). Catalysed by UDP-glucose 4-epimerase: LJ00_04695, LJ00_29590, LJ00_30375.
(2) UDP-alpha-D-galactose <=> UDP-alpha-D-galactofuranose (R00505, EC 5.4.99.9). Catalysed by UDP-galactopyranose mutase: LJ00_31655.

Galactose degradation, Leloir pathway, galactose => alpha-D-glucose-1P (module M00632, partly present):
(1) D-Galactose <=> alpha-D-Galactose (R10619, EC 5.1.3.3). Catalysed by aldose 1-epimerase: LJ00_03565.
(2) alpha-D-Galactose => alpha-D-Galactose 1-phosphate. ATP + alpha-D-Galactose <=> ADP + alpha-D-Galactose 1-phosphate (R01092, EC 2.7.1.6). Catalysed by galactokinase: LJ00_18355.
(3) alpha-D-Galactose 1-phosphate + UDP-glucose <=> UDP-alpha-D-galactose + D-Glucose 1-phosphate. Reaction R00955. No gene is listed for this step.
(4) UDP-alpha-D-galactose <=> UDP-glucose. Reaction R00291 (LJ00_04695, LJ00_29590, LJ00_30375), as in step 1 of module M01004.

Further reactions:
* D-Tagatose 6-phosphate <=> D-Tagatose 1,6-bisphosphate. D-Tagatose 6-phosphate + ATP <=> D-Tagatose 1,6-bisphosphate + ADP (R03236, EC 2.7.1.11). Catalysed by ATP-dependent phosphofructokinase / diphosphate-dependent phosphofructokinase: LJ00_11765.
* D-Tagatose 1,6-bisphosphate <=> Glycerone phosphate + D-Glyceraldehyde 3-phosphate (R01069, EC 4.1.2.40). Catalysed by tagatose 1,6-diphosphate aldolase GatY/KbaY: LJ00_04465; D-tagatose-1,6-bisphosphate aldolase subunit GatZ/KbaZ: LJ00_02525.
* D-Galactose <=> D-Tagatose (R13545, EC 5.3.1.4). Catalysed by L-arabinose isomerase: LJ00_08565.
* alpha-D-Glucose <=> alpha-D-Glucose 6-phosphate. ATP + alpha-D-Glucose <=> ADP + alpha-D-Glucose 6-phosphate (R01786, EC 2.7.1.2). Catalysed by glucokinase: LJ00_06795.
* alpha-D-Galactosyl-(1->3)-1D-myo-inositol <=> D-Galactose + myo-Inositol. alpha-D-Galactosyl-(1->3)-1D-myo-inositol + H2O <=> myo-Inositol + D-Galactose (R01194, EC 3.2.1.22). Catalysed by alpha-galactosidase: LJ00_02545.
* Raffinose => Sucrose. Raffinose + H2O <=> D-Galactose + Sucrose (R01103, EC 3.2.1.22). Catalysed by alpha-galactosidase: LJ00_02545.
* Sucrose => D-Glucose + D-Fructose. Sucrose + H2O <=> D-Fructose + D-Glucose (R00801, EC 3.2.1.20). Catalysed by alpha-glucosidase: LJ00_23220.
* Melibiose => D-Galactose + D-Glucose. Melibiose + H2O <=> D-Galactose + D-Glucose (R01101, EC 3.2.1.22). Catalysed by alpha-galactosidase: LJ00_02545.
* Stachyose => D-Galactose + Raffinose. Stachyose + H2O <=> Raffinose + D-Galactose (R03634, EC 3.2.1.22). Catalysed by alpha-galactosidase: LJ00_02545.
* D-Gal alpha 1->6D-Gal alpha 1->6D-Glucose => Melibiose + D-Galactose. D-Gal alpha 1->6D-Gal alpha 1->6D-Glucose + H2O <=> D-Galactose + Melibiose (R05549, EC 3.2.1.22). Catalysed by alpha-galactosidase: LJ00_02545.
* D-Glucose 1-phosphate <=> UDP-glucose. UTP + D-Glucose 1-phosphate <=> Diphosphate + UDP-glucose (R00289, EC 2.7.7.9). Catalysed by UTP--glucose-1-phosphate uridylyltransferase: LJ00_27040.
* D-Glucose 1-phosphate <=> alpha-D-Glucose 6-phosphate (R00959, EC 5.4.2.2). Catalysed by phosphoglucomutase: LJ00_10640.
* 3-beta-D-Galactosyl-sn-glycerol <=> Glycerol + D-Galactose. 3-beta-D-Galactosyl-sn-glycerol + H2O <=> D-Galactose + Glycerol (R01104, EC 3.2.1.22). Catalysed by alpha-galactosidase: LJ00_02545.
* Epimelibiose <=> D-Mannose + D-Galactose. Epimelibiose + H2O <=> D-Mannose + D-Galactose (R01329, EC 3.2.1.22). Catalysed by alpha-galactosidase: LJ00_02545.
* Melibiitol <=> D-Sorbitol + D-Galactose. Melibiitol + H2O <=> D-Sorbitol + D-Galactose (R02926, EC 3.2.1.22). Catalysed by alpha-galactosidase: LJ00_02545.
* D-Galactosamine 6-phosphate => D-Tagatose 6-phosphate. D-Galactosamine 6-phosphate + H2O <=> D-Tagatose 6-phosphate + Ammonia (R08365, EC 3.5.99.-). Catalysed by D-galactosamine 6-phosphate deaminase/isomerase: LJ00_02530.

Modules complete in this genome:
* Galactonate degradation, De Ley-Doudoroff pathway, galactonate => glycerate-3P (M00552)
* UDP-Galf biosynthesis, UDP-Glc => UDP-Galf (M01004)
